Type IX secretion/gliding motility system in Sediminibacterium TEGAF015

Genome GCF_025997995.1 (Bacteroidota); 15 of 17 orthologous groups present.

- PorK, Type IX secretion system/gliding motility periplasmic component PorK/GldK, forms PorK-PorN ring (COG6063): TEGAF0_RS11650 (WP_264898431.1, 429 aa)
- PorL, Type IX secretion system/gliding motility motor stator component PorL/GldL (COG6064): TEGAF0_RS11655 (WP_264898433.1, 247 aa)
- PorM, Type IX secretion system/gliding motility motor rotor component PorM/GldM (COG6065): TEGAF0_RS11660 (WP_264898435.1, 513 aa)
- PorN, Type IX secretion system/gliding motility periplasmic component PorN/GldN, forms PorK-PorN ring (COG6066): TEGAF0_RS11665 (WP_264898437.1, 374 aa)
- PorP, Outer membrane porin, includes type IX secretion system component PorP/SprF (COG6067): TEGAF0_RS00710 (WP_264899238.1, 343 aa), TEGAF0_RS02585 (WP_264899818.1, 341 aa), TEGAF0_RS10165 (WP_264898071.1, 327 aa), TEGAF0_RS11955 (WP_264898540.1, 334 aa)
- PorQ, Type IX secretion system outer membrane component PorQ (COG6068): TEGAF0_RS00850 (WP_264899278.1, 339 aa)
- PorT, Type IX secretion system outer membrane porin PorT/SprT, contains beta-barrel domain (COG6069): TEGAF0_RS04035 (WP_264900271.1, 527 aa), TEGAF0_RS04545 (WP_264900422.1, 191 aa), TEGAF0_RS09530 (WP_264897944.1, 410 aa), TEGAF0_RS10730 (WP_264898180.1, 244 aa), TEGAF0_RS11680 (WP_264898442.1, 474 aa), TEGAF0_RS11895 (WP_264898520.1, 240 aa), TEGAF0_RS12490 (WP_264898709.1, 199 aa)
- PorV, Type IX secretion system outer membrane component PorV/LptO (COG6071): TEGAF0_RS12815 (WP_264898800.1, 388 aa)
- PorW, Type IX secretion system component PorW/SprE, contains TPR repeats (COG6072): TEGAF0_RS05140 (WP_264900615.1, 967 aa)
- Plug, Type IX secretion system periplasmic plug component (COG6074): TEGAF0_RS01225 (WP_264899394.1, 425 aa)
- PorX, Response regulator PorX of type IX secretion system, combines REC and PglZ domains (COG6076): TEGAF0_RS07470 (WP_264897409.1, 519 aa)
- SprA, Type IX secretion system outer membrane translocon component Sov/SprA (COG6073): TEGAF0_RS13540 (WP_264899031.1, 2408 aa)
- SprB, Cell surface protein, contains SprB repeat of type IX secretion system (COG6075): TEGAF0_RS12495 (WP_264898710.1, 645 aa)
- CTD-A, Type IX system secreted protein, contains C-terminal sorting domain type A (COG6083): TEGAF0_RS00425 (WP_264899159.1, 1163 aa), TEGAF0_RS00625 (WP_264899210.1, 119 aa), TEGAF0_RS01910 (WP_264899605.1, 1584 aa), TEGAF0_RS04530 (WP_264900417.1, 174 aa), TEGAF0_RS05275 (WP_264900653.1, 752 aa), TEGAF0_RS06410 (WP_264901021.1, 1719 aa), TEGAF0_RS07340 (WP_264897364.1, 1268 aa), TEGAF0_RS08215 (WP_264897630.1, 765 aa), TEGAF0_RS10405 (WP_264898118.1, 516 aa), TEGAF0_RS11695 (WP_264898448.1, 524 aa), TEGAF0_RS13250 (WP_264898936.1, 2730 aa)
- CTD-B, Type IX system secreted protein, contains C-terminal sorting domain type B (COG6085): TEGAF0_RS00705 (WP_264899236.1, 1216 aa), TEGAF0_RS02580 (WP_264899816.1, 1470 aa), TEGAF0_RS02795 (WP_264899887.1, 642 aa), TEGAF0_RS07030 (WP_264897262.1, 866 aa), TEGAF0_RS07035 (WP_264897263.1, 876 aa), TEGAF0_RS10160 (WP_264898070.1, 1009 aa)
Not found in this genome: PorU (COG6070), CTD-C (COG6086)
